PpGpp biosynthesis in Bifidobacterium aemilianum

Class: Purine metabolism. Proteins placed by automatic annotation (unreviewed entries).

Sub-pathway: ppGpp from GTP
Step 1 of 2: GTP diphosphokinase (EC 2.7.6.5). Genes: CRD60_03290 (A0A366KAZ7)
  GTP + ATP = guanosine 3'-diphosphate 5'-triphosphate + AMP [RHEA:22088]
